DNA replication in Arcicella rosea

Class: Genetic information processing. Proteins placed by automatic annotation (unreviewed entries).

Member: ribonucleoside-diphosphate reductase (EC 1.17.4.1). Genes: HNP25_003443 (A0A841EUN1)
  a 2'-deoxyribonucleoside 5'-diphosphate + [thioredoxin]-disulfide + H2O = a ribonucleoside 5'-diphosphate + [thioredoxin]-dithiol [RHEA:23252]
Other members. Genes: HNP25_000380 (A0A841EN57)
